ZNF829: predicted functional interactions
Reactome functional interaction network. Organism: Homo sapiens.

- ZNF829 has a predicted functional interaction (classifier score) with L3MBTL2 (0.91), SCRT1 (0.89), SP5 (0.89), ZBTB11 (0.88), ZBTB24 (0.89), ZBTB41 (0.89), ZFP3 (0.89), ZFP41 (0.89), ZFP57 (0.89), ZFP69 (0.89), ZFY (0.89), ZKSCAN8 (0.88), ZNF10 (0.89), ZNF100 (0.89), ZNF114 (0.89), ZNF124 (0.89), ZNF141 (0.89), ZNF169 (0.89), ZNF180 (0.88), ZNF19 (0.89), ZNF195 (0.89), ZNF20 (0.89), ZNF213 (0.89), ZNF221 (0.89), ZNF248 (0.89), ZNF25 (0.89), ZNF257 (0.89), ZNF266 (0.89), ZNF273 (0.89), ZNF275 (0.89), ZNF284 (0.89), ZNF287 (0.89), ZNF316 (0.89), ZNF32 (0.89), ZNF322 (0.89), ZNF331 (0.88), ZNF337 (0.89), ZNF341 (0.89), ZNF343 (0.89), ZNF347 (0.88), ZNF358 (0.89), ZNF382 (0.89), ZNF383 (0.88), ZNF391 (0.89), ZNF396 (0.89), ZNF398 (0.89), ZNF404 (0.89), ZNF408 (0.89), ZNF425 (0.89), ZNF430 (0.89), ZNF439 (0.89), ZNF440 (0.89), ZNF460 (0.89), ZNF479 (0.89), ZNF486 (0.89), ZNF491 (0.89), ZNF492 (0.89), ZNF497 (0.89), ZNF500 (0.89), ZNF501 (0.89), ZNF502 (0.89), ZNF506 (0.89), ZNF519 (0.89), ZNF529 (0.90), ZNF550 (0.88), ZNF554 (0.89), ZNF555 (0.89), ZNF556 (0.89), ZNF557 (0.88), ZNF558 (0.89), ZNF559 (0.89), ZNF560 (0.88), ZNF562 (0.89), ZNF564 (0.89), ZNF566 (0.88), ZNF567 (0.89), ZNF568 (0.92), ZNF569 (0.90), ZNF570 (0.89), ZNF575 (0.89), ZNF582 (0.89), ZNF587 (0.96), ZNF596 (0.89), ZNF599 (0.89), ZNF613 (0.89), ZNF614 (0.89), ZNF619 (0.89), ZNF620 (0.89), ZNF621 (0.88), ZNF626 (0.89), ZNF628 (0.89), ZNF646 (0.89), ZNF648 (0.89), ZNF649 (0.89), ZNF660 (0.89), ZNF664 (0.89), ZNF669 (0.89), ZNF672 (0.89), ZNF674 (0.89), ZNF676 (0.89), ZNF679 (0.89), ZNF680 (0.89), ZNF682 (0.89), ZNF684 (0.89), ZNF69 (0.89), ZNF692 (0.89), ZNF697 (0.89), ZNF70 (0.89), ZNF705A (0.89), ZNF705G (0.89), ZNF707 (0.89), ZNF713 (0.89), ZNF714 (0.89), ZNF716 (0.89), ZNF718 (0.89), ZNF730 (0.88), ZNF732 (0.89), ZNF736 (0.89), ZNF737 (0.88), ZNF740 (0.89), ZNF749 (0.88), ZNF75A (0.89), ZNF764 (0.89), ZNF768 (0.89), ZNF77 (0.89), ZNF778 (0.88), ZNF785 (0.89), ZNF787 (0.89), ZNF79 (0.89), ZNF80 (0.89), ZNF835 (0.89), ZNF846 (0.89), ZNF875 (0.89), ZNF883 (0.89), ZNF891 (0.89), ZNF98 (0.88), ZSCAN2 (0.89), ZSCAN23 (0.89), ZSCAN25 (0.89), ZSCAN30 (0.89), ZSCAN31 (0.89), ZSCAN4 (0.89).